One subsystem of AGORA2 Parasporobacterium paucivorans DSM 15970, a genome-scale metabolic model of Parasporobacterium paucivorans DSM 15970, version 2.01: 21 reactions and 17 genes.
Reactions are grouped by the subsystem they have in other AGORA2 strains.

1. 4-amino-4-deoxychorismate synthase, EC 2.6.1.85
   chorismate + L-glutamine => 4-amino-4-deoxychorismate + L-glutamate  (cytoplasm)
   Genes: BUA79_RS11910 or BUA79_RS08725 or BUA79_RS11915

2. 4-aminobenzoate synthase, EC 4.1.3.38
   4-amino-4-deoxychorismate => 4-Aminobenzoate + H+ + Pyruvate  (cytoplasm)
   Genes: BUA79_RS11920

3. dihydropteroate synthase, EC 2.5.1.15
   2-Amino-4-hydroxy-6-hydroxymethyl-7,8-dihydropteridine + 4-Aminobenzoate => Dihydropteroate + H2O  (cytoplasm)
   Genes: BUA79_RS06025

4. dihydrofolate synthase, EC 6.3.2.12
   ATP + Dihydropteroate + L-glutamate => ADP + 7,8-Dihydrofolate + H+ + phosphate  (cytoplasm)
   Genes: BUA79_RS06425 and BUA79_RS06425

5. dihydrofolate reductase, EC 1.5.1.3
   7,8-Dihydrofolate + NADP+ <=> Folate + NADPH  (cytoplasm)
   Genes: BUA79_RS02515

6. Dihydrofolate Reductase, EC 1.5.1.3
   7,8-Dihydrofolate + H+ + NADPH <=> NADP+ + 5,6,7,8-Tetrahydrofolate  (cytoplasm)
   Genes: BUA79_RS02515

7. TetrahydrofolateL-glutamate gamma-ligase (ADP-forming), EC 6.3.2.17
   ATP + L-glutamate + 5,6,7,8-Tetrahydrofolate => ADP + H+ + phosphate + Tetrahydrofolyl-[Glu](2)  (cytoplasm)
   Genes: BUA79_RS06425 and BUA79_RS06425

8. Formate-Tetrahydrofolate Ligase, EC 6.3.2.17
   ATP + Formate + 5,6,7,8-Tetrahydrofolate => 10-Formyltetrahydrofolate + ADP + phosphate  (cytoplasm)
   Genes: BUA79_RS06420

9. Folylpolyglutamate Synthetase (10Fthf), EC 6.3.2.17
   10-Formyltetrahydrofolate + ATP + 4 L-glutamate => 10-formyltetrahydrofolate-[Glu](5) + ADP + 3 H2O + H+ + phosphate  (cytoplasm)
   Genes: BUA79_RS06425 and BUA79_RS06425

10. Methenyltetrahydrofolate Cyclohydrolase, EC 3.5.4.9
   H2O + 5,10-Methenyltetrahydrofolate <=> 10-Formyltetrahydrofolate + H+  (cytoplasm)
   Genes: BUA79_RS06420 or (BUA79_RS06410 and BUA79_RS06410)

11. dihydropteroate synthase, EC 2.5.1.15
   2-Amino-4-hydroxy-6-hydroxymethyl-7,8-dihydropteridine diphosphate + 4-Aminobenzoate => Dihydropteroate + Diphosphate  (cytoplasm)
   Genes: BUA79_RS06025

12. alkaline phosphatase (Dihydroneopterin), EC 3.1.3.1
   7,8-dihydroneopterin 3-triphosphate(4-) + 3 H2O => Dihydroneopterin + 2 H+ + 3 phosphate  (cytoplasm)
   Genes: BUA79_RS03070 or BUA79_RS06040

13. Formiminotetrahydrofolate Cyclodeaminase (Ec 4.3.1.4), EC 3.2.1.18
   5-Formiminotetrahydrofolate + 2 H+ <=> 5,10-Methenyltetrahydrofolate + Ammonium  (cytoplasm)
   Genes: BUA79_RS06415

14. Methylenetetrahydrofolate Dehydrogenase (NADP), EC 1.5.1.5
   5,10-Methylenetetrahydrofolate + NADP+ <=> 5,10-Methenyltetrahydrofolate + NADPH  (cytoplasm)
   Genes: BUA79_RS06410 and BUA79_RS06410

15. 5-Formethyltetrahydrofolate Cyclo-Ligase, EC 6.3.3.2
   5-formyltetrahydrofolate(2-) + ATP => ADP + 5,10-Methenyltetrahydrofolate + phosphate  (cytoplasm)
   Genes: BUA79_RS08625

16. 2-amino-4-hydroxy-6-hydroxymethyldihydropteridine diphosphokinase, EC 2.7.6.3
   2-Amino-4-hydroxy-6-hydroxymethyl-7,8-dihydropteridine + ATP => 2-Amino-4-hydroxy-6-hydroxymethyl-7,8-dihydropteridine diphosphate + AMP + H+  (cytoplasm)
   Genes: BUA79_RS06035

17. methylenetetrahydrofolate reductase NADPH2, EC 1.5.1.20
   5-Methyltetrahydrofolate + NADP+ <=> 2 H+ + 5,10-Methylenetetrahydrofolate + NADPH  (cytoplasm)
   Genes: BUA79_RS06430 or BUA79_RS03135

18. GTP 7, 8-8, 9-Dihydrolase, EC 3.5.4.16
   GTP + H2O => Formamidopyrimidine nucleoside triphosphate  (cytoplasm)
   Genes: BUA79_RS06020

19. Formamidopyrimidine Nucleoside Triphosphate 7, 8-8, 9-Dihydrolase, EC 3.5.4.16
   Formamidopyrimidine nucleoside triphosphate + H2O => 2,5-Diaminopyrimidine nucleoside triphosphate + Formate + H+  (cytoplasm)
   Genes: BUA79_RS06020

20. GTP 7, 8-8, 9-Dihydrolase, EC 3.5.4.16
   2,5-Diaminopyrimidine nucleoside triphosphate => 2,5-Diamino-6-(5-triphosphoryl-3,4-trihydroxy-2-oxopentyl)- amino-4-oxopyrimidine  (cytoplasm)
   Genes: BUA79_RS06020

21. 2-Amino-4-Hydroxy-6- (Erythro-1, 2, 3-Trihydroxypropyl) Dihydropteridine Triphosphate 7, 8-8, 9-Dihydrolase, EC 3.5.4.16
   7,8-dihydroneopterin 3-triphosphate(4-) + H2O => 2,5-Diamino-6-(5-triphosphoryl-3,4-trihydroxy-2-oxopentyl)- amino-4-oxopyrimidine  (cytoplasm)
   Genes: BUA79_RS06020

Subsystem: Folate metabolism